5-phospho-alpha-D-ribose 1-diphosphate biosynthesis in Streptomyces armeniacus

Class: Metabolic intermediate biosynthesis. Proteins placed by automatic annotation (unreviewed entries).

Sub-pathway: 5-phospho-alpha-D-ribose 1-diphosphate from D-ribose 5-phosphate (route I)
Step 1 of 1: ribose-phosphate diphosphokinase (EC 2.7.6.1). Genes: prs (DVA86_31970, A0A345XXZ2)
  D-ribose 5-phosphate + ATP = 5-phospho-alpha-D-ribose 1-diphosphate + AMP + H(+) [RHEA:15609]
